NAD(+) biosynthesis in Rhodoglobus vestalii

Class: Cofactor biosynthesis. Proteins placed by automatic annotation (unreviewed entries).

Sub-pathway: iminoaspartate from L-aspartate (oxidase route)
Step 1 of 1: L-aspartate oxidase (EC 1.4.3.16). Genes: FB472_2789 (A0A8H2K918)
  L-aspartate + O2 = iminosuccinate + H2O2 [RHEA:25876]

Sub-pathway: nicotinate D-ribonucleotide from nicotinate
Step 1 of 1: nicotinate phosphoribosyltransferase (EC 6.3.4.21). Genes: FB472_0680 (A0A8H2K9F2)
  5-phospho-alpha-D-ribose 1-diphosphate + nicotinate + ATP + H2O = nicotinate beta-D-ribonucleotide + ADP + phosphate + diphosphate [RHEA:36163]

Sub-pathway: quinolinate from L-kynurenine
Step 2 of 3: kynureninase (EC 3.7.1.3). Genes: FB472_1818 (A0A8H2PXF4)
  3-hydroxy-L-kynurenine + H2O = 3-hydroxyanthranilate + L-alanine + H(+) [RHEA:25143]
  L-kynurenine + H2O = anthranilate + L-alanine + H(+) [RHEA:16813]

Sub-pathway: quinolinate from iminoaspartate
Step 1 of 1: quinolinate synthase (EC 2.5.1.72). Genes: nadA (FB472_2788, A0A8H2K781)
  iminosuccinate + dihydroxyacetone phosphate = quinolinate + phosphate + 2 H2O + H(+) [RHEA:25888]

Sub-pathway: nicotinate D-ribonucleotide from quinolinate
Step 1 of 1: nicotinate-nucleotide diphosphorylase (carboxylating) (EC 2.4.2.19). Genes: FB472_2790 (A0A8H2K6S6)
  nicotinate beta-D-ribonucleotide + CO2 + diphosphate = quinolinate + 5-phospho-alpha-D-ribose 1-diphosphate + 2 H(+) [RHEA:12733]

Sub-pathway: deamido-NAD(+) from nicotinate D-ribonucleotide
Step 1 of 1: nicotinate-nucleotide adenylyltransferase (EC 2.7.7.18). Genes: nadD (FB472_2717, A0A8H2K9D8)
  nicotinate beta-D-ribonucleotide + ATP + H(+) = deamido-NAD(+) + diphosphate [RHEA:22860]

Sub-pathway: NAD(+) from deamido-NAD(+) (ammonia route)
Step 1 of 1: NAD(+) synthase (EC 6.3.1.5). Genes: nadE (FB472_0714, A0A8H2K4S7)
  deamido-NAD(+) + NH4(+) + ATP = AMP + diphosphate + NAD(+) + H(+) [RHEA:21188]
